# Redox homeostasis > tocopherol biosynthesis > phytyl-phosphate kinase (VTE6)

Organism: Helianthus annuus
Source: MapMan bin assignment (PLAZA 5.0)

Genes assigned to this bin (2):
- HanXRQChr13g0389711
- HanXRQChr14g0439361

Identifier: 10.6.8
Parent bin: Redox homeostasis > tocopherol biosynthesis
